NAD biosynthesis in Maribellus comscasis WC007

Genome GCF_009762775.1 (Bacteroidota); 8 of 9 orthologous groups present.

- NadB, Aspartate oxidase (COG0029; EC 1.4.3.16): GM418_RS08020 (WP_158864905.1, 540 aa)
- NadA, Quinolinate synthase (COG0379; EC 2.5.1.72): GM418_RS11935 (WP_158866358.1, 330 aa)
- NadC, Nicotinate-nucleotide pyrophosphorylase (COG0157; EC 2.4.2.19): GM418_RS08025 (WP_158864907.1, 280 aa)
- PncB, Nicotinate phosphoribosyltransferase (COG1488; EC 6.3.4.21): GM418_RS05440 (WP_158863934.1, 474 aa)
- NadD, Nicotinate mononucleotide adenylyltransferase (COG1057; EC 2.7.7.18): GM418_RS17400 (WP_158868526.1, 206 aa)
- NadE, NAD+ synthase (COG0171; EC 6.3.1.5): GM418_RS16170 (WP_158868145.1, 547 aa)
- PncC, Nicotinamide mononucleotide deamidase (COG1546; EC 3.5.1.42): GM418_RS25210 (WP_158870111.1, 414 aa)
- NadR3, Ribosylnicotinamide kinase (COG3172; EC 2.7.1.22): GM418_RS18515 (WP_158868732.1, 174 aa), GM418_RS24725 (WP_158869926.1, 170 aa)
Not found in this genome: NadR (COG1056)
